UMP biosynthesis via de novo pathway in Copsychus sechellarum

Class: Pyrimidine metabolism. Proteins placed by automatic annotation (unreviewed entries).

Sub-pathway: orotate from (S)-dihydroorotate (quinone route)
Step 1 of 1: dihydroorotate dehydrogenase (quinone) (EC 1.3.5.2). Genes: Dhodh (COPSEC_R07466, A0A851VDE0)
  (S)-dihydroorotate + a quinone = orotate + a quinol [RHEA:30187]

Sub-pathway: UMP from orotate
Step 2 of 2: orotidine-5'-phosphate decarboxylase (EC 4.1.1.23); orotate phosphoribosyltransferase (EC 2.4.2.10). Genes: Umps (COPSEC_R04963, A0A851VUM3)
  orotidine 5'-phosphate + H(+) = UMP + CO2 [RHEA:11596]
  orotidine 5'-phosphate + diphosphate = orotate + 5-phospho-alpha-D-ribose 1-diphosphate [RHEA:10380]
